L-proline biosynthesis in Thermovenabulum gondwanense

Class: Amino-acid biosynthesis. Proteins placed by automatic annotation (unreviewed entries).

Sub-pathway: L-proline from L-glutamate 5-semialdehyde
Step 1 of 1: pyrroline-5-carboxylate reductase (EC 1.5.1.2). Genes: proC (ATZ99_17330, A0A161PVX1)
  L-proline + NAD(+) = (S)-1-pyrroline-5-carboxylate + NADH + 2 H(+) [RHEA:14105]
  L-proline + NADP(+) = (S)-1-pyrroline-5-carboxylate + NADPH + 2 H(+) [RHEA:14109]
